Pathway: O-Antigen nucleotide sugar biosynthesis - Erwinia pyrifoliae DSM 12163
KEGG pathway epr00541
Organism: Erwinia pyrifoliae DSM 12163 (Prokaryotes > Bacteria > Enterobacteria > Erwinia)
Genes are placed on KEGG's reference pathway by orthology. The organism may not use every step.
Class: Metabolism > Glycan biosynthesis and metabolism

## Und-P-alpha-L-Ara4N biosynthesis, UDP-Glc => UDP-L-Ara4FN => Und-P-alpha-L-Ara4N (module M00761, complete in this genome)
1. UDP-glucose => UDP-glucuronate. UDP-glucose + H2O + 2 NAD+ <=> UDP-glucuronate + 2 NADH + 2 H+ (R00286, EC 1.1.1.22). Catalysed by UDPglucose 6-dehydrogenase: ugd (EPYR_01770).
2. UDP-glucuronate => UDP-L-Ara4O. UDP-glucuronate + NAD+ <=> UDP-L-Ara4O + CO2 + NADH + H+ (R07658, EC 1.1.1.305). Catalysed by UDP-4-amino-4-deoxy-L-arabinose formyltransferase / UDP-glucuronic acid dehydrogenase (UDP-4-keto-hexauronic acid decarboxylating): yfbG (EPYR_02726).
3. UDP-L-Ara4O => UDP-L-Ara4N. UDP-L-Ara4O + L-Glutamate <=> UDP-L-Ara4N + 2-Oxoglutarate (R07659, EC 2.6.1.87). Catalysed by UDP-4-amino-4-deoxy-L-arabinose-oxoglutarate aminotransferase: yfbE (EPYR_02728).
4. UDP-L-Ara4N => UDP-L-Ara4FN. 10-Formyltetrahydrofolate + UDP-L-Ara4N <=> Tetrahydrofolate + UDP-L-Ara4FN (R07660, EC 2.1.2.13). Catalysed by UDP-4-amino-4-deoxy-L-arabinose formyltransferase / UDP-glucuronic acid dehydrogenase (UDP-4-keto-hexauronic acid decarboxylating): yfbG.
5. UDP-L-Ara4FN => Undecaprenyl phosphate alpha-L-Ara4FN. UDP-L-Ara4FN + di-trans,poly-cis-Undecaprenyl phosphate <=> Undecaprenyl phosphate alpha-L-Ara4FN + UDP (R07661, EC 2.4.2.53). Catalysed by undecaprenyl-phosphate 4-deoxy-4-formamido-L-arabinose transferase: yfbF (EPYR_02727).
6. Undecaprenyl phosphate alpha-L-Ara4FN => Undecaprenyl phosphate alpha-L-Ara4N. Undecaprenyl phosphate alpha-L-Ara4FN + H2O <=> Undecaprenyl phosphate alpha-L-Ara4N + Formate (R07662, EC 3.5.1.-). Catalysed by undecaprenyl phosphate-alpha-L-ara4FN deformylase: yfbH (EPYR_02725).

## ADP-LDmanHep biosynthesis, sedoheptulose-7P => ADP-LDmanHep (module M00064, complete in this genome)
1. Sedoheptulose 7-phosphate <=> D-glycero-beta-D-manno-Heptose 7-phosphate (R05645, EC 5.3.1.28). Catalysed by D-sedoheptulose 7-phosphate isomerase: gmhA (EPYR_02962).
2. D-glycero-beta-D-manno-Heptose 7-phosphate => D-glycero-beta-D-manno-Heptose 1,7-bisphosphate. ATP + D-glycero-beta-D-manno-Heptose 7-phosphate <=> ADP + D-glycero-beta-D-manno-Heptose 1,7-bisphosphate (R05646, EC 2.7.1.167). Catalysed by D-beta-D-heptose 7-phosphate kinase / D-beta-D-heptose 1-phosphate adenosyltransferase: rfaE (EPYR_00449).
3. D-glycero-beta-D-manno-Heptose 1,7-bisphosphate => D-glycero-beta-D-manno-Heptose 1-phosphate. D-glycero-beta-D-manno-Heptose 1,7-bisphosphate + H2O <=> D-glycero-beta-D-manno-Heptose 1-phosphate + Orthophosphate (R05647, EC 3.1.3.82). Catalysed by D-glycero-D-manno-heptose 1,7-bisphosphate phosphatase: yaeD (EPYR_00951).
4. D-glycero-beta-D-manno-Heptose 1-phosphate => ADP-D-glycero-beta-D-manno-heptose. ATP + D-glycero-beta-D-manno-Heptose 1-phosphate <=> Diphosphate + ADP-D-glycero-beta-D-manno-heptose (R05644, EC 2.7.7.70). Catalysed by D-beta-D-heptose 7-phosphate kinase / D-beta-D-heptose 1-phosphate adenosyltransferase: rfaE.
5. ADP-D-glycero-beta-D-manno-heptose <=> ADP-L-glycero-beta-D-manno-heptose (R05176, EC 5.1.3.20). Catalysed by ADP-L-glycero-D-manno-heptose 6-epimerase: waaD (EPYR_00099).

## CMP-KDO biosynthesis, ribulose-5P => CMP-KDO (module M00063, complete in this genome)
1. D-Ribulose 5-phosphate <=> D-Arabinose 5-phosphate. D-Arabinose 5-phosphate <=> D-Ribulose 5-phosphate (R01530, EC 5.3.1.13). Catalysed by arabinose-5-phosphate isomerase: yrbH (EPYR_00347).
2. D-Arabinose 5-phosphate => 3-Deoxy-D-manno-octulosonate 8-phosphate. 3-Deoxy-D-manno-octulosonate 8-phosphate + Orthophosphate <=> Phosphoenolpyruvate + D-Arabinose 5-phosphate + H2O (R03254, EC 2.5.1.55). Catalysed by 2-dehydro-3-deoxyphosphooctonate aldolase (KDO 8-P synthase): kdsA (EPYR_02123).
3. 3-Deoxy-D-manno-octulosonate 8-phosphate => 3-Deoxy-D-manno-octulosonate. 3-Deoxy-D-manno-octulosonate 8-phosphate + H2O <=> 3-Deoxy-D-manno-octulosonate + Orthophosphate (R03350, EC 3.1.3.45). Catalysed by 3-deoxy-D-manno-octulosonate 8-phosphate phosphatase (KDO 8-P phosphatase): yrbI (EPYR_00346).
4. 3-Deoxy-D-manno-octulosonate => CMP-3-deoxy-D-manno-octulosonate. CTP + 3-Deoxy-D-manno-octulosonate <=> Diphosphate + CMP-3-deoxy-D-manno-octulosonate (R03351, EC 2.7.7.38). Catalysed by 3-deoxy-manno-octulosonate cytidylyltransferase (CMP-KDO synthetase): kdsB (EPYR_02444).

## dTDP-D-Fuc4NAc biosynthesis, Glc-1P => dTDP-D-Fuc4NAc (module M01025, complete in this genome)
1. D-Glucose 1-phosphate => dTDP-glucose. dTTP + D-Glucose 1-phosphate <=> Diphosphate + dTDP-glucose (R02328, EC 2.7.7.24). Catalysed by glucose-1-phosphate thymidylyltransferase: rmlA (EPYR_00199), rfbA (EPYR_01494).
2. dTDP-glucose => dTDP-4-oxo-6-deoxy-D-glucose. dTDP-glucose <=> dTDP-4-oxo-6-deoxy-D-glucose + H2O (R06513, EC 4.2.1.46). Catalysed by dTDP-glucose 4,6-dehydratase: rmlB (EPYR_00198), rfbB (EPYR_01493).
3. dTDP-4-oxo-6-deoxy-D-glucose => dTDP-4-amino-4,6-dideoxy-D-galactose. dTDP-4-amino-4,6-dideoxy-D-galactose + 2-Oxoglutarate <=> dTDP-4-oxo-6-deoxy-D-glucose + L-Glutamate (R04438, EC 2.6.1.59). Catalysed by dTDP-4-amino-4,6-dideoxygalactose transaminase: wecE (EPYR_00201).
4. dTDP-4-amino-4,6-dideoxy-D-galactose => dTDP-4-acetamido-4,6-dideoxy-alpha-D-galactose. Acetyl-CoA + dTDP-4-amino-4,6-dideoxy-D-galactose <=> CoA + dTDP-4-acetamido-4,6-dideoxy-alpha-D-galactose (R10142, EC 2.3.1.210). Catalysed by dTDP-4-amino-4,6-dideoxy-D-galactose acyltransferase: wecD (EPYR_00200).

## UDP-ManNAcA biosynthesis, UDP-GlcNAc => UDP-ManNAcA (module M01014, complete in this genome)
1. UDP-N-acetyl-alpha-D-glucosamine <=> UDP-N-acetyl-D-mannosamine (R00420, EC 5.1.3.14). Catalysed by UDP-N-acetylglucosamine 2-epimerase (non-hydrolysing): wecB (EPYR_00196).
2. UDP-N-acetyl-D-mannosamine => UDP-N-acetyl-D-mannosaminouronate. UDP-N-acetyl-D-mannosamine + 2 NAD+ + H2O <=> UDP-N-acetyl-D-mannosaminouronate + 2 NADH + 2 H+ (R03317, EC 1.1.1.336). Catalysed by UDP-N-acetyl-D-mannosaminuronic acid dehydrogenase: wecC (EPYR_00197).

## GDP-DDmanHep biosynthesis, sedoheptulose-7P => GDP-DDmanHep (module M01028, partly present)
1. Sedoheptulose 7-phosphate <=> D-glycero-alpha-D-manno-Heptose 7-phosphate (R09769, EC 5.3.1.28). Catalysed by D-sedoheptulose 7-phosphate isomerase: gmhA.
2. D-glycero-alpha-D-manno-Heptose 7-phosphate => D-glycero-alpha-D-manno-Heptose 1,7-bisphosphate. Reaction R09770. No gene is listed for this step.
3. D-glycero-alpha-D-manno-Heptose 1,7-bisphosphate => D-glycero-alpha-D-manno-Heptose 1-phosphate. D-glycero-alpha-D-manno-Heptose 1,7-bisphosphate + H2O <=> D-glycero-alpha-D-manno-Heptose 1-phosphate + Orthophosphate (R09771, EC 3.1.3.83). Catalysed by D-glycero-D-manno-heptose 1,7-bisphosphate phosphatase: yaeD.
4. D-glycero-alpha-D-manno-Heptose 1-phosphate => GDP-D-glycero-alpha-D-manno-heptose. Reaction R09772. No gene is listed for this step.

## Further reactions
- dTDP-4-amino-4,6-dideoxy-D-glucose => dTDP-4-acetamido-4,6-dideoxy-D-glucose. Acetyl-CoA + dTDP-4-amino-4,6-dideoxy-D-glucose <=> CoA + dTDP-4-acetamido-4,6-dideoxy-D-glucose (R10174, EC 2.3.1.209). Catalysed by dTDP-4-amino-4,6-dideoxy-D-glucose acyltransferase: vioB (EPYR_00999).
- D-Glucose 1-phosphate <=> UDP-glucose. UTP + D-Glucose 1-phosphate <=> Diphosphate + UDP-glucose (R00289, EC 2.7.7.9). Catalysed by UTP--glucose-1-phosphate uridylyltransferase: galF (EPYR_01491), galU (EPYR_01769).
- N-Acetyl-alpha-D-glucosamine 1-phosphate => UDP-N-acetyl-alpha-D-glucosamine. UTP + N-Acetyl-alpha-D-glucosamine 1-phosphate <=> Diphosphate + UDP-N-acetyl-alpha-D-glucosamine (R00416, EC 2.7.7.23). Catalysed by bifunctional UDP-N-acetylglucosamine pyrophosphorylase / glucosamine-1-phosphate N-acetyltransferase: glmU (EPYR_03973).

## Modules complete in this genome
- CMP-KDO biosynthesis, ribulose-5P => CMP-KDO (M00063)
- ADP-LDmanHep biosynthesis, sedoheptulose-7P => ADP-LDmanHep (M00064)
- Und-P-alpha-L-Ara4N biosynthesis, UDP-Glc => UDP-L-Ara4FN => Und-P-alpha-L-Ara4N (M00761)
- UDP-ManNAcA biosynthesis, UDP-GlcNAc => UDP-ManNAcA (M01014)
- dTDP-D-Fuc4NAc biosynthesis, Glc-1P => dTDP-D-Fuc4NAc (M01025)
